Organism: Vibrio eleionomae. Proteins placed by automatic annotation (unreviewed entries).

Sub-pathway: sn-glycerol 3-phosphate from glycerol
Step 1 of 1: glycerol kinase (EC 2.7.1.30). Genes: glpK (F9817_15220, A0A7X4LM96)
  glycerol + ATP = sn-glycerol 3-phosphate + ADP + H(+) [RHEA:21644]

Pathway: glycerol degradation via glycerol kinase pathway (polyol metabolism) in Vibrio eleionomae.
